Aldosterone-regulated sodium reabsorption - Eptesicus fuscus (big brown bat)
KEGG pathway efus04960
Organism: Eptesicus fuscus (big brown bat) (Eukaryotes > Animals > Mammals > Chiroptera)
Projected from a reference pathway through KEGG orthologs, so not all of it need apply to this organism.
Class: Organismal Systems > Excretory system

Sodium transport across the tight epithelia of Na+ reabsorbing tissues such as the distal part of the kidney nephron and colon is the major factor determining total-body Na+ levels, and thus, long-term blood pressure. Aldosterone plays a major role in sodium and potassium metabolism by binding to epithelial mineralocorticoid receptors (MR) in the renal collecting duct cells localized in the distal nephron, promoting sodium resorption and potassium excretion. Aldosterone enters a target cell and binds MR, which translocates into the nucleus and regulates gene transcription. Activation of MR leads to increased expression of Sgk-1, which phosphorylates Nedd4-2, an ubiquitin-ligase which targets ENAC to proteosomal degradation. Phosphorylated Nedd4-2 dissociates from ENAC, increasing its apical membrane abundance. Activation of MR also leads to increased expression of Na+/K+-ATPase, thus causing a net increase in sodium uptake from the renal filtrate. The specificity of MR for aldosterone is provided by 11beta-HSD2 by the rapid conversion of cortisol to cortisone in renal cortical collecting duct cells. Recently, besides genomic effects mediated by activated MR, rapid aldosterone actions that are independent of translation and transcription have been documented.

## Interactions and regulation (reference wiring, genes placed by orthology)
Cortisol activates NR3C2.
NR3C2 induces expression of SCNN1A/SCNN1B/SCNN1G, SGK1, KRAS, FXYD4 and ATP1A1 group (ATP1A1, ATP1A4, ATP1B3, ATP1B1, ATP1B2, ATP1B4, FXYD2, 103297531 [ATP1A]).
SGK1 activates KCNJ1.
SGK1 inhibits NEDD4L by phosphorylation.
NEDD4L ubiquitinates SCNN1A/SCNN1B/SCNN1G.
KRAS indirectly activates PIK3R3 group (PIK3R3, PIK3R2, PIK3R1, PIK3CA, PIK3CD, PIK3CB).
PIK3R3 group activates Phosphatidylinositol-3,4,5-trisphosphate.
Phosphatidylinositol-3,4,5-trisphosphate activates PDPK1.
PDPK1 activates SGK1 by phosphorylation.
Aldosterone activates NR3C2.
SFN binds NEDD4L.
INS activates INSR.
INSR activates IRS1.
IRS1 activates PIK3R3 group.
IGF1 activates INSR.

## Genes
HSD11B2 (103284579): corticosteroid 11-beta-dehydrogenase isozyme 2 [K00071; EC 1.1.1.-]
PIK3CA (103286747): phosphatidylinositol 4,5-bisphosphate 3-kinase catalytic subunit alpha isoform [K00922; EC 2.7.1.153]
PIK3CD (103295411): phosphatidylinositol 4,5-bisphosphate 3-kinase catalytic subunit delta isoform isoform X1 [K00922; EC 2.7.1.153]
PIK3CB (103296140): phosphatidylinositol 4,5-bisphosphate 3-kinase catalytic subunit beta isoform isoform X1 [K00922; EC 2.7.1.153]
FXYD2 (103293823): sodium/potassium-transporting ATPase subunit gamma isoform X2 [K01538]
ATP1A1 (103291225): sodium/potassium-transporting ATPase subunit alpha-1 [K01539; EC 7.2.2.13]
103297531: sodium/potassium-transporting ATPase subunit alpha-2 [K01539; EC 7.2.2.13]
ATP1A4 (103297573): sodium/potassium-transporting ATPase subunit alpha-4 [K01539; EC 7.2.2.13]
ATP1B3 (103296000): sodium/potassium-transporting ATPase subunit beta-3 isoform X1 [K01540]
ATP1B1 (103296573): sodium/potassium-transporting ATPase subunit beta-1 [K01540]
ATP1B2 (103296898): sodium/potassium-transporting ATPase subunit beta-2 [K01540]
ATP1B4 (103299284): protein ATP1B4 isoform X1 [K01540]
PIK3R3 (103294784): phosphatidylinositol 3-kinase regulatory subunit gamma [K02649]
PIK3R2 (103299551): phosphatidylinositol 3-kinase regulatory subunit beta [K02649]
PIK3R1 (103305161): phosphatidylinositol 3-kinase regulatory subunit alpha isoform X1 [K02649]
PRKCA (103293119): protein kinase C alpha type isoform X1 [K02677; EC 2.7.11.13]
MAPK1 (103287001): mitogen-activated protein kinase 1 isoform X1 [K04371; EC 2.7.11.24]
MAPK3 (103296283): mitogen-activated protein kinase 3 [K04371; EC 2.7.11.24]
INS (103303257): insulin [K04526]
INSR (103295001): insulin receptor isoform X1 [K04527; EC 2.7.10.1]
SCNN1A (103289003): amiloride-sensitive sodium channel subunit alpha [K04824]
SCNN1B (103296202): amiloride-sensitive sodium channel subunit beta [K04825]
SCNN1G (103296201): amiloride-sensitive sodium channel subunit gamma [K04827]
KCNJ1 (103286924): potassium inwardly-rectifying channel subfamily J member 1 [K04995]
IGF1 (103288953): insulin-like growth factor I isoform X1 [K05459]
PDPK1 (103290523): 3-phosphoinositide-dependent protein kinase 1 isoform X1 [K06276; EC 2.7.11.1]
SFN (103291909): 14-3-3 protein sigma [K06644]
KRAS (103285154): GTPase KRas isoform X1 [K07827]
NR3C2 (103288266): mineralocorticoid receptor [K08555]
SGK1 (103305472): serine/threonine-protein kinase Sgk1 isoform X3 [K13302; EC 2.7.11.1]
NEDD4L (103293289): E3 ubiquitin-protein ligase NEDD4-like [K13305; EC 2.3.2.26]
NHERF2 (103290500): sodium/hydrogen exchange regulatory cofactor NHE-RF2 [K13358]
FXYD4 (103292905): FXYD domain containing ion transport regulator 4 [K13359]
IRS1 (103289256): insulin receptor substrate 1 [K16172]
PRKCB (103296210): protein kinase C beta type isoform X1 [K19662; EC 2.7.11.13]
PRKCG (103303678): protein kinase C gamma type [K19663; EC 2.7.11.13]
